Pathway: One carbon pool by folate - Clavibacter zhangzhiyongii
KEGG pathway czh00670
Organism: Clavibacter zhangzhiyongii (Prokaryotes > Bacteria > Actinomycetota > Clavibacter)
Genes are placed on KEGG's reference pathway by orthology. The organism may not use every step.
Class: Metabolism > Metabolism of cofactors and vitamins

[Methionine degradation (module M00035, partly present)]
1) L-Methionine => S-Adenosyl-L-methionine. Orthophosphate + Diphosphate + S-Adenosyl-L-methionine <=> ATP + L-Methionine + H2O (R00177, EC 2.5.1.6). Catalysed by S-adenosylmethionine synthetase: H9X71_08930.
2) S-Adenosyl-L-methionine => S-Adenosyl-L-homocysteine. Reaction R04858. No gene is listed for this step.
3) S-Adenosyl-L-homocysteine => L-Homocysteine. S-Adenosyl-L-homocysteine + H2O <=> Adenosine + L-Homocysteine (R00192, EC 3.13.2.1). Catalysed by adenosylhomocysteinase: H9X71_04815.
4) L-Serine + L-Homocysteine => L-Cystathionine. L-Serine + L-Homocysteine <=> L-Cystathionine + H2O (R01290, EC 4.2.1.22). Catalysed by cystathionine beta-synthase: H9X71_03975.

[C1-unit interconversion, prokaryotes (module M00140, partly present)]
1) Tetrahydrofolate <=> 5,10-Methylenetetrahydrofolate. 5,10-Methylenetetrahydrofolate + Glycine + H2O <=> Tetrahydrofolate + L-Serine (R00945, EC 2.1.2.1). Catalysed by glycine hydroxymethyltransferase: H9X71_12565.
2) 5,10-Methylenetetrahydrofolate <=> 5,10-Methenyltetrahydrofolate. 5,10-Methylenetetrahydrofolate + NADP+ <=> 5,10-Methenyltetrahydrofolate + NADPH (R01220, EC 1.5.1.5). Catalysed by methylenetetrahydrofolate dehydrogenase (NADP+) / methenyltetrahydrofolate cyclohydrolase: H9X71_12560.
3) 5,10-Methenyltetrahydrofolate <=> 10-Formyltetrahydrofolate. 5,10-Methenyltetrahydrofolate + H2O <=> 10-Formyltetrahydrofolate + H+ (R01655, EC 3.5.4.9). Catalysed by methylenetetrahydrofolate dehydrogenase (NADP+) / methenyltetrahydrofolate cyclohydrolase: H9X71_12560.
4) 10-Formyltetrahydrofolate <=> Tetrahydrofolate. Reaction R00943. No gene is listed for this step.

[Further reactions]
  Tetrahydrofolate <=> 5,10-Methylenetetrahydrofolate. [Protein]-S8-aminomethyldihydrolipoyllysine + Tetrahydrofolate <=> Dihydrolipoylprotein + 5,10-Methylenetetrahydrofolate + Ammonia (R04125, EC 2.1.2.10). Catalysed by glycine cleavage system T protein (aminomethyltransferase): gcvT (H9X71_11100).
  5,10-Methylenetetrahydrofolate <=> Tetrahydrofolate. 5,10-Methylenetetrahydrofolate + dUMP + NADPH + H+ <=> Tetrahydrofolate + dTMP + NADP+ (R06613, EC 2.1.1.148). Catalysed by thymidylate synthase (FAD): H9X71_10225.
  5,10-Methenyltetrahydrofolate => Folinic acid. Folinic acid <=> 5,10-Methenyltetrahydrofolate + H2O (R02300, EC 2.1.2.10). Catalysed by glycine cleavage system T protein (aminomethyltransferase): gcvT.
  Folinic acid => 5,10-Methenyltetrahydrofolate. ATP + Folinic acid + H+ <=> ADP + Orthophosphate + 5,10-Methenyltetrahydrofolate (R02301, EC 6.3.3.2). Catalysed by 5-formyltetrahydrofolate cyclo-ligase: H9X71_12195.
  5,10-Methenyltetrahydrofolate => Tetrahydrofolate. 5'-Phosphoribosylglycinamide + 5,10-Methenyltetrahydrofolate + H2O <=> 5'-Phosphoribosyl-N-formylglycinamide + Tetrahydrofolate (R04326, EC 2.1.2.2). Catalysed by phosphoribosylglycinamide formyltransferase 1: H9X71_12685.
  10-Formyltetrahydrofolate => Tetrahydrofolate. 10-Formyltetrahydrofolate + H2O <=> Formate + Tetrahydrofolate (R00944, EC 3.5.1.10). Catalysed by formyltetrahydrofolate deformylase: purU (H9X71_12615).
  10-Formyltetrahydrofolate <=> Tetrahydrofolate. 10-Formyltetrahydrofolate + 5'-Phosphoribosylglycinamide <=> Tetrahydrofolate + 5'-Phosphoribosyl-N-formylglycinamide (R04325, EC 2.1.2.2). Catalysed by phosphoribosylglycinamide formyltransferase 1: H9X71_12685.
  10-Formyltetrahydrofolate <=> Tetrahydrofolate. 10-Formyltetrahydrofolate + 1-(5'-Phosphoribosyl)-5-amino-4-imidazolecarboxamide <=> Tetrahydrofolate + 1-(5'-Phosphoribosyl)-5-formamido-4-imidazolecarboxamide (R04560, EC 2.1.2.3). Catalysed by phosphoribosylaminoimidazolecarboxamide formyltransferase / IMP cyclohydrolase: purH (H9X71_12680).
  L-Homocysteine => L-Methionine. S-Methyl-L-methionine + L-Homocysteine <=> 2 L-Methionine (R11063, EC 2.1.1.10). Catalysed by homocysteine S-methyltransferase: mmuM (H9X71_14020).

[Other genes on the map]
  gcvP (H9X71_11090): aminomethyl-transferring glycine dehydrogenase [K00281; EC 1.4.4.2]
  lpdA (H9X71_07970): dihydrolipoyl dehydrogenase [K00382; EC 1.8.1.4]
  gcvH (H9X71_11095): glycine cleavage system protein GcvH [K02437]

[Modules complete in this genome]
  Glycine cleavage system (M00621)
